Flp/Tad pili in Salinivirga cyanobacteriivorans L21-Spi-D4

Genome GCF_001443605.1 (Bacteroidota); 1 of 12 orthologous groups present.

- TadD, Flp/Tad pilus assembly pilotin TadD, contains TPR repeats (COG5010): L21SP5_RS00315 (WP_057951383.1, 647 aa), L21SP5_RS05880 (WP_057952350.1, 584 aa)
Not found in this genome: CpaA (COG4960), CpaB (COG3745), CpaC (COG4964), CpaE (COG4963), CpaF (COG4962), Flp (COG3847), RcpB (COG6008), TadB (COG4965), TadC (COG2064), TadE (COG4961), TadF (COG6007)
